MapMan bin: Protein modification > glycosylation > N-linked glycosylation > dolichol-phosphate-linked oligosaccharide precursor assembly > alpha-1,2-mannosyltransferase (ALG11)
Species: Schrenkiella parvula
Database: MapMan bin assignment (PLAZA 5.0)
Identifier: 18.1.1.4.5
Parent bin: Protein modification > glycosylation > N-linked glycosylation > dolichol-phosphate-linked oligosaccharide precursor assembly

Genes assigned to this bin (1):
- Sp4g22540
